D-glycero-D-manno-heptose 7-phosphate biosynthesis in Dickeya parazeae Ech586

Class: Carbohydrate biosynthesis. Proteins placed by automatic annotation (unreviewed entries).

Sub-pathway: D-glycero-alpha-D-manno-heptose 7-phosphate and D-glycero-beta-D-manno-heptose 7-phosphate from sedoheptulose 7-phosphate
Step 1 of 1: D-sedoheptulose-7-phosphate isomerase (EC 5.3.1.28). Genes: gmhA (Dd586_3252, D2BV17)
  2 D-sedoheptulose 7-phosphate = D-glycero-alpha-D-manno-heptose 7-phosphate + D-glycero-beta-D-manno-heptose 7-phosphate [RHEA:27489]
